Asparagine Biosynthesis (SMP0392658, PW402341)

Organism: Escherichia coli (strain K12 / MC4100 / BW2952)
Category: Metabolite Pathway / Metabolic
Propagated by homology from SMP0000833

Summary:
Asparagine is an amino acid used in protein synthesis, specifically the biosynthesis of glycoproteins. In E.coli, L-asparagine can be synthesized from L-aspartic acid by either utilizing asparagine synthetase B with L-glutamine or ammonia. Both reactions are driven by ATP however the reaction with ammonia utilizes both asparagine synthetase B and aspartate-ammonia ligase.

Proteins:
Succinylornithine transaminase (astC, P77581); 2-C-methyl-D-erythritol 4-phosphate cytidylyltransferase (ispD, Q46893); Multidrug resistance protein mdtB (mdtB, P76398); Queuine tRNA-ribosyltransferase (tgt, P0A847)

Genes in the diagram:
rapA, gcvP